Organism: Echeneis naucrates. Proteins placed by automatic annotation (unreviewed entries).

Member: non-specific serine/threonine protein kinase (EC 2.7.11.1). Genes: dcaf1 (A0A665THH4), LOC115043904 (A0A665TPK0)
  L-seryl-[protein] + ATP = O-phospho-L-seryl-[protein] + ADP + H(+) [RHEA:17989]
  L-threonyl-[protein] + ATP = O-phospho-L-threonyl-[protein] + ADP + H(+) [RHEA:46608]
Member: small monomeric GTPase (EC 3.6.5.2). Genes: LOC115047915 (A0A665SZY6), LOC115044461 (A0A665T868)
  GTP + H2O = GDP + phosphate + H(+) [RHEA:19669]
Member: non-specific serine/threonine protein kinase (EC 2.7.11.1). Genes: dcaf1 (A0A665THD7), LOC115043904 (A0A665TR63)
  L-threonyl-[protein] + ATP = O-phospho-L-threonyl-[protein] + ADP + H(+) [RHEA:46608]
  L-seryl-[protein] + ATP = O-phospho-L-seryl-[protein] + ADP + H(+) [RHEA:17989]
Other members. Genes: fbxl5 (A0A665STG7), znrf3 (A0A665SW02), sh3rf1 (A0A665SW25), itchb (A0A665SWE3), anapc4 (A0A665SXR9), wsb2 (A0A665SZ51), asb7 (A0A665SZ63), LOC115047192 (A0A665T0A7), syvn1 (A0A665T1E7), rnf166 (A0A665T2C5), anapc5 (A0A665T323), cisha (A0A665T4N6), rnf41 (A0A665T5L7), uba7 (A0A665T5R8), rnf20 (A0A665T6L2), LOC115057187 (A0A665T7B9), traf6 (A0A665TBG6), fbxo5 (A0A665TBV4), cul3b (A0A665TBZ4), LOC115044534 (A0A665TEJ5), ube4b (A0A665TF48), LOC115053355 (A0A665TFD0), cblb (A0A665TFK0), fbxo32 (A0A665TGC7), spop (A0A665THN5), socs9 (A0A665TIL6), LOC115053891 (A0A665TJI2), ENSENLG00000004952.1 (A0A665TJJ0), smurf1 (A0A665TK05), socs5b (A0A665TLG5), LOC115043302 (A0A665TMY6), fbxo43 (A0A665TNY1), prpf19 (A0A665TQX2), spsb3a (A0A665TR45), asb14b (A0A665TV11), ubac1 (A0A665TY90), ENSENLG00000006027.1 (A0A665TZJ7), socs7 (A0A665U170), ENSENLG00000006533.1 (A0A665U2V6), LOC115056099 (A0A665U3H4), LOC115056106 (A0A665U3I8), marchf11 (A0A665U489), nedd4a (A0A665U499), asb16 (A0A665U4A2), ring1 (A0A665U4B0), rnf114 (A0A665U6A0), rnf5 (A0A665U6H6), ENSENLG00000007000.1 (A0A665U6R1), rnf43 (A0A665U6X2), ENSENLG00000007356.1 (A0A665U957), klhl17 (A0A665UA12), parp2 (A0A665UA58), klhl22 (A0A665UAX0), siah2l (A0A665UBE2), asb8 (A0A665UDC0), cbll1 (A0A665UEA0), spsb1 (A0A665UGC8), klhl20 (A0A665UGI7), LOC115045476 (A0A665UGI8), mylipa (A0A665UHV1), wwp2 (A0A665UIF2), ENSENLG00000008994.1 (A0A665UJW9), LOC115053386 (A0A665UKI4), rnf168 (A0A665ULN6), uba1 (A0A665UML6), klhl21 (A0A665UMW7), LOC115044184 (A0A665UN99), marchf9 (A0A665UQ11), dtx2 (A0A665USQ0), mib1 (A0A665UVT2), cul4b (A0A665UX49), rnf40 (A0A665UX79), LOC115057870 (A0A665UY22), enc2 (A0A665UZ79), asb1 (A0A665UZU0), siah1 (A0A665V0J9), spsb3b (A0A665V372), LOC115047311 (A0A665V3E3), zgc:165481 (A0A665V6M3), LOC115037820 (A0A665V7U4), socs2 (A0A665V832), crbn (A0A665V8E1), asb11 (A0A665VB82), cbl (A0A665VC16), asb4 (A0A665VCQ4), LOC115038394 (A0A665VD50), mycbp2 (A0A665VDC6), ube4a (A0A665VE55), cul2 (A0A665VEY2), socs3b (A0A665VEZ1), asb12 (A0A665VFF1), ubr3 (A0A665VID7), socs6 (A0A665VKY5), asb5a (A0A665VM41), asb14 (A0A665VMH7), itcha (A0A665VMM2), cul1 (A0A665VN98), fbxo31 (A0A665VP29), hecw1 (A0A665VP75), uhrf1 (A0A665VPH1), herc2 (A0A665VPW3), klhl3 (A0A665VPX8), LOC115044607 (A0A665VQV8), rbck1 (A0A665VRR7), dtx3 (A0A665VT19), LOC115046213 (A0A665VT28), si:dkey-3h3.3 (A0A665VUP9), rad18 (A0A665VUR7), wsb1 (A0A665VV48), socs3a (A0A665VVU7), uhrf2 (A0A665VVW1), spsb4 (A0A665VYZ7), ENSENLG00000016109.1 (A0A665VZS2), LOC115048751 (A0A665W0H3), tiparp (A0A665W116), shrprbck1r (A0A665W220), asb3 (A0A665W4S0), asb13a.1 (A0A665W6V9), LOC115036968 (A0A665W711), rnf185 (A0A665W7E4), cul4a (A0A665W814), LOC115047890 (A0A665W9N0), klhl15 (A0A665WBQ3), ddb1 (A0A665WFB1), si:ch211-244b2.3 (A0A665WGJ7), cblc (A0A665WGS0), asb13b (A0A665WIK9), rnf8 (A0A665WJN4), LOC115060166 (A0A665WKR0), hecw2a (A0A665WKR5), wwp1 (A0A665WNT7), asb6 (A0A665WNX1), LOC115035968 (A0A665WPT5), klhl36 (A0A665WQH7), uba6 (A0A665WR95), ubr1 (A0A665WSZ6), neurl2 (A0A665WTC4), trip12 (A0A665WTP6), prkn (A0A665WUK7), ubr2 (A0A665WVK0), fbxo25 (A0A665WVU9), nedd4l (A0A665WW44), marchf4b (A0A665WWB2), socs4 (A0A665WWW1), LOC115047445 (A0A665WXA2), dtx1 (A0A665WZB2), cul9 (A0A665X1G4), asb15b (A0A665X1V3), asb10 (A0A665X2F4), fbxo45 (A0A665X2T7), huwe1 (A0A665X3B5), rnf2 (A0A665X4A8), anapc16 (A0A665X4K9), mib2 (A0A665X4W6), chfr (A0A665X4Y1), dcaf11 (A0A665X516), mkrn1 (A0A665X5D8), LOC115038177 (A0A665X690), ENSENLG00000021591.1 (A0A665X6C7), keap1b (A0A665X7F1), rnf170 (A0A665X8D3), dtx4a (A0A665X8H0), ENSENLG00000021996.1 (A0A665X982), LOC115043922 (A0A665X9J0), LOC115044038 (A0A665X9L5), LOC115060058 (A0A665XAC0), mkrn2 (A0A665XB24), ENSENLG00000022309.1 (A0A665XBK5), ltn1 (A0A665XC99)

Pathway: protein ubiquitination (protein modification) in Echeneis naucrates.
